Amino Acid Metabolism in Brevibacillus choshinensis DSM 8552
Subsystem of EMBL GEMs Brevibacillus choshinensis DSM 8552, a genome-scale metabolic model of Brevibacillus choshinensis DSM 8552. It holds 11 reactions and 8 genes.
The model file names no subsystems; reactions are grouped by the subsystem or pathway that their identifiers have in BiGG, VMH, KEGG or MetaCyc, so a group may be only a fragment of its pathway.

1. L-alanine dehydrogenase, EC 1.4.1.1
   L-Alanine + H2O + Nicotinamide adenine dinucleotide → H+ + Nicotinamide adenine dinucleotide - reduced + Ammonium + Pyruvate  (cytosol)
   Genes: WP_055745328.1

2. Citramalate synthase
   Acetyl-CoA + H2O + Pyruvate → Coenzyme A + H+ + Citramalate  (cytosol)
   Genes: WP_055744766.1

3. Citramalate dehydratase
   Citramalate ⇌ H2O + Citraconate  (cytosol)

4. 3-methylmalate hydratase, EC 4.2.1.35
   H2O + Citraconate ⇌ D-erythro-3-Methylmalate  (cytosol)

5. 3-methylmalate dehydrogenase, EC 1.1.1
   Nicotinamide adenine dinucleotide + D-erythro-3-Methylmalate → H+ + Nicotinamide adenine dinucleotide - reduced + 2-methyl-3-oxosuccinate  (cytosol)
   Genes: WP_055742920.1

6. 2-methyl-3-oxosuccinate decarboxylation, EC 4.1.1.3
   H+ + 2-methyl-3-oxosuccinate → 2-Oxobutanoate + CO2  (cytosol)
   Genes: none (spontaneous)

7. Glutamate synthase (Ferredoxin)
   2-Oxoglutarate + L-Glutamine + 2 H+ + Ferredoxin (reduced form 4:2) → 2 L-Glutamate + Ferredoxin (oxidized form 4:2)  (cytosol)
   Genes: WP_055747438.1

8. Ornithine transacetylase, EC 2.3.1.35
   N2-Acetyl-L-ornithine + L-Glutamate ⇌ N-Acetyl-L-glutamate + Ornithine  (cytosol)
   Genes: WP_055742586.1

9. Phenylacetate-CoA ligase (hydroxyphenylacetate), EC 6.2.1.-
   ATP + Coenzyme A + 4-Hydroxyphenylacetate → AMP + Diphosphate + 4 Hydroxyphenylacetyl CoA C29H42N7O18P3S  (cytosol)
   Genes: WP_055742956.1 or WP_055743888.1 or WP_055745387.1

10. Phenylacetate-CoA ligase (indoleacetate)
   ATP + Coenzyme A + Indole 3 acetate → AMP + Diphosphate + S-2-(indol-3-yl)acetyl-CoA  (cytosol)
   Genes: WP_055742956.1 or WP_055743888.1 or WP_055745387.1

11. Pyridoxal-5-phosphate synthase
   Glyceraldehyde 3-phosphate + L-Glutamine + Alpha-D-Ribose 5-phosphate → L-Glutamate + H+ + 3 H2O + Phosphate + Pyridoxal 5'-phosphate  (cytosol)